One subsystem of AGORA2 Meiothermus silvanus DSM 9946, a genome-scale metabolic model of Meiothermus silvanus DSM 9946, version 2.01: 12 reactions and 13 genes.
Reactions are grouped by the subsystem they have in other AGORA2 strains.

- cellobiose + H2O => 2 D-glucose in the cytoplasm. 1,4-beta-D-Glucan glucohydrolase (EC 3.2.1.21), encoded by MESIL_RS03520 or MESIL_RS02325.
- H2O + alpha-Methyl-D-glucoside <=> D-glucose + methanol in the cytoplasm. beta-glucosidase (methyl-alpha-D-glucoside) (EC 3.2.1.21), encoded by MESIL_RS03520 or MESIL_RS02325.
- H2O + beta-Methylglucoside <=> D-glucose + methanol in the cytoplasm. beta-glucosidase (EC 3.2.1.21), encoded by MESIL_RS03520 or MESIL_RS02325.
- ADP alpha-D-glucoside(2-) => ADP + Glycogen + H+ in the cytoplasm. glycogen synthase (ADPGlc) (EC 2.4.1.21), encoded by MESIL_RS04130.
- Glycogen + phosphate => D-Glucose 1-phosphate in the cytoplasm. glycogen phosphorylase, encoded by MESIL_RS10645.
- CTP + D-Glucose 1-phosphate + H+ <=> CDPglucose + Diphosphate in the cytoplasm. Glucose-1-phosphate cytidylyltransferase (EC 2.7.7.33), encoded by MESIL_RS14815.
- Trehalose <=> Maltose in the cytoplasm. maltose trehalose isomerase (EC 5.4.99.16), encoded by MESIL_RS10135.
- Maltose + maltotriose => D-glucose + Maltotetraose in the cytoplasm. Amylomaltase (maltotriose) (EC 2.4.1.25), encoded by MESIL_RS07390.
- Maltose + Maltotetraose => D-glucose + maltopentaose in the cytoplasm. Amylomaltase (maltotetraose) (EC 2.4.1.25), encoded by MESIL_RS07390.
- Maltose + maltopentaose => D-glucose + Maltohexaose in the cytoplasm. Amylomaltase (maltopentaose) (EC 2.4.1.25), encoded by MESIL_RS07390.
- Maltose + Maltohexaose => D-glucose + maltoheptaose in the cytoplasm. Amylomaltase (maltohexaose) (EC 2.4.1.25), encoded by MESIL_RS07390.
- H2O + Maltose => 2 D-glucose in the cytoplasm. Alpha-Glucosidase (EC 3.2.1.20), encoded by MESIL_RS07125 or MESIL_RS05905 or MESIL_RS07120 or MESIL_RS06635 or MESIL_RS04255 or MESIL_RS03960.

Subsystem: Starch and sucrose metabolism